# Circadian rhythm - fly - Sardina pilchardus (sardine)
KEGG pathway spil04711
Organism: Sardina pilchardus (sardine) (Eukaryotes > Animals > Fishes > other Teleostei)
Projected from a reference pathway through KEGG orthologs, so not all of it need apply to this organism.
Class: Organismal Systems > Environmental adaptation

Interactions and regulation (reference wiring, genes placed by orthology)
* Key: -> activation, -| inhibition, => induced expression, =| repressed expression, --- binding, -+- dissociation, ..> indirect effect, -/- lost interaction, ... state change.
* csnk1e phosphorylates per2
* per2 -> the complex of csnk1e + per2
* the complex of csnk1e + per2 ... the complex of csnk1e + per2
* the complex of csnk1e + per2 ... the complex of csnk1e + per2
* the complex of csnk1e + per2 -| the complex of bmal1a + clockb/clocka
* the complex of bmal1a + clockb/clocka => per2; dbpa group (dbpa, hlfa, hlfb, dbpb)
* dbpa group => clockb/clocka; bmal1a
* the complex of lsm12b/lsm12a + atxn2/atxn2l -> per2 (indirect effect)

Genes
* clockb (134065387): circadian locomoter output cycles kaput protein [K02223; EC 2.3.1.48]
* clocka (134101676): circadian locomoter output cycles kaput protein [K02223; EC 2.3.1.48]
* bmal1a (134093532): aryl hydrocarbon receptor nuclear translocator-like protein 1 [K02296]
* per2 (134068316): period circadian protein 2 [K02633]
* 134071099: glycogen synthase kinase-3 beta-like [K03083; EC 2.7.11.26]
* gsk3ba (134078691): (RefSeq) glycogen synthase kinase-3 beta isoform X1 [K03083; EC 2.7.11.26]
* csnk1e (134076637): (RefSeq) casein kinase I [K08960; EC 2.7.11.1]
* dbpa (134072446): hepatic leukemia factor [K09057]
* hlfa (134076808): hepatic leukemia factor [K09057]
* hlfb (134076972): hepatic leukemia factor [K09057]
* dbpb (134083231): hepatic leukemia factor [K09057]
* atxn2 (134060422): (RefSeq) ataxin-2 isoform X1 [K23625]
* atxn2l (134069640): (RefSeq) ataxin-2-like protein isoform X1 [K23625]
* lsm12b (134069626): protein LSM12 [K23643]
* lsm12a (134076523): protein LSM12 [K23643]
